UDP-alpha-D-glucuronate biosynthesis in Cetobacterium somerae ATCC BAA-474

Class: Nucleotide-sugar biosynthesis. Proteins placed by automatic annotation (unreviewed entries).

Sub-pathway: UDP-alpha-D-glucuronate from UDP-alpha-D-glucose
Step 1 of 1: UDP-glucose 6-dehydrogenase (EC 1.1.1.22). Genes: HMPREF0202_00142 (U7VFN1)
  UDP-alpha-D-glucose + 2 NAD(+) + H2O = UDP-alpha-D-glucuronate + 2 NADH + 3 H(+) [RHEA:23596]
